Pyruvate metabolism - Brachybacterium saurashtrense
KEGG pathway bsau00620
Organism: Brachybacterium saurashtrense (Prokaryotes > Bacteria > Actinomycetota > Brachybacterium)
Projected from a reference pathway through KEGG orthologs, so not all of it need apply to this organism.
Class: Metabolism > Carbohydrate metabolism

Pyruvate oxidation, pyruvate => acetyl-CoA (module M00307, complete in this genome)
(1) Pyruvate + Thiamin diphosphate => 2-(alpha-Hydroxyethyl)thiamine diphosphate. Pyruvate + Thiamin diphosphate <=> 2-(alpha-Hydroxyethyl)thiamine diphosphate + CO2 (R00014, EC 1.2.4.1). Catalysed by pyruvate dehydrogenase E1 component: aceE (DWV08_05830).
(2) 2-(alpha-Hydroxyethyl)thiamine diphosphate + Enzyme N6-(lipoyl)lysine <=> [Dihydrolipoyllysine-residue acetyltransferase] S-acetyldihydrolipoyllysine + Thiamin diphosphate (R03270, EC 1.2.4.1). Catalysed by pyruvate dehydrogenase E1 component: aceE.
(3) [Dihydrolipoyllysine-residue acetyltransferase] S-acetyldihydrolipoyllysine <=> Acetyl-CoA + Enzyme N6-(dihydrolipoyl)lysine. Acetyl-CoA + Enzyme N6-(dihydrolipoyl)lysine <=> CoA + [Dihydrolipoyllysine-residue acetyltransferase] S-acetyldihydrolipoyllysine (R02569, EC 2.3.1.12). Catalysed by pyruvate dehydrogenase E2 component (dihydrolipoyllysine-residue acetyltransferase): sucB (DWV08_05710).
  Alternative to steps 1-3: Pyruvate => Acetyl-CoA. Pyruvate + CoA + NAD+ <=> Acetyl-CoA + CO2 + NADH + H+ (R00209, EC 1.2.1.104). Catalysed by pyruvate dehydrogenase E1 component: aceE; dihydrolipoyl dehydrogenase: lpdA (DWV08_05705); pyruvate dehydrogenase E2 component (dihydrolipoyllysine-residue acetyltransferase): sucB.
(4) Enzyme N6-(dihydrolipoyl)lysine <=> Enzyme N6-(lipoyl)lysine. Enzyme N6-(dihydrolipoyl)lysine + NAD+ <=> Enzyme N6-(lipoyl)lysine + NADH + H+ (R07618, EC 1.8.1.4). Catalysed by dihydrolipoyl dehydrogenase: lpdA.

Phosphate acetyltransferase-acetate kinase pathway, acetyl-CoA => acetate (module M00579, complete in this genome)
(1) Acetyl-CoA <=> Acetyl phosphate. Acetyl-CoA + Orthophosphate <=> CoA + Acetyl phosphate (R00230, EC 2.3.1.8). Catalysed by phosphate acetyltransferase: DWV08_01650.
(2) Acetyl phosphate <=> Acetate. ATP + Acetate <=> ADP + Acetyl phosphate (R00315, EC 2.7.2.1). Catalysed by acetate kinase: DWV08_01645.

Further reactions
  Phosphoenolpyruvate => Oxaloacetate. Orthophosphate + Oxaloacetate <=> H2O + Phosphoenolpyruvate + CO2 (R00345, EC 4.1.1.31). Catalysed by phosphoenolpyruvate carboxylase: DWV08_00960.
  Pyruvate <=> Phosphoenolpyruvate. ATP + Pyruvate + H2O <=> AMP + Phosphoenolpyruvate + Orthophosphate (R00199, EC 2.7.9.2). Catalysed by pyruvate, water dikinase: DWV08_13740.
  Phosphoenolpyruvate => Pyruvate. ATP + Pyruvate <=> ADP + Phosphoenolpyruvate (R00200, EC 2.7.1.40). Catalysed by pyruvate kinase: pyk (DWV08_04960).
  Acetyl phosphate => Acetate. Acetyl phosphate + H2O <=> Acetate + Orthophosphate (R00317, EC 3.6.1.7). Catalysed by acylphosphatase: DWV08_08490.
  Acetyl-CoA + Formate <=> Pyruvate. Acetyl-CoA + Formate <=> CoA + Pyruvate (R00212, EC 2.3.1.54). Catalysed by formate C-acetyltransferase: DWV08_02855.
  Acetate <=> Acetyl adenylate. ATP + Acetate <=> Diphosphate + Acetyl adenylate (R00316, EC 6.2.1.1). Catalysed by acetyl-CoA synthetase: acs (DWV08_11100), acs (DWV08_03575).
  Acetyl adenylate <=> Acetyl-CoA. Acetyl adenylate + CoA <=> AMP + Acetyl-CoA (R00236, EC 6.2.1.1). Catalysed by acetyl-CoA synthetase: acs.
  Acetyl-CoA => Acetoacetyl-CoA. 2 Acetyl-CoA <=> CoA + Acetoacetyl-CoA (R00238, EC 2.3.1.9). Catalysed by acetyl-CoA C-acetyltransferase: DWV08_12895, DWV08_09225, DWV08_13570.
  Acetyl-CoA => (S)-Malate. (S)-Malate + CoA <=> Acetyl-CoA + H2O + Glyoxylate (R00472, EC 2.3.3.9). Catalysed by malate synthase: aceB (DWV08_14130).
  (S)-Malate <=> Pyruvate. (S)-Malate + NAD+ <=> Pyruvate + CO2 + NADH + H+ (R00214, EC 1.1.1.38). Catalysed by malate dehydrogenase (oxaloacetate-decarboxylating): DWV08_07505.
  Pyruvate => Acetate. Pyruvate + Ubiquinone + H2O <=> Acetate + Ubiquinol + CO2 (R03145, EC 1.2.5.1). Catalysed by pyruvate dehydrogenase (quinone): DWV08_15315.
  Acetyl-CoA => Malonyl-CoA. ATP + Acetyl-CoA + HCO3- <=> ADP + Orthophosphate + Malonyl-CoA (R00742, EC 6.4.1.2). Catalysed by acetyl-CoA/propionyl-CoA/long-chain acyl-CoA carboxylase, biotin carboxylase, biotin carboxyl carrier protein: DWV08_08025.
  Acetyl-CoA => alpha-Isopropylmalate. alpha-Isopropylmalate + CoA <=> Acetyl-CoA + 3-Methyl-2-oxobutanoic acid + H2O (R01213, EC 2.3.3.13). Catalysed by 2-isopropylmalate synthase: DWV08_06805, leuA (DWV08_05980).
  (R)-Lactate => Pyruvate. (R)-Lactate + Acceptor <=> Pyruvate + Reduced acceptor (R00297, EC 1.1.99.6). Catalysed by D-lactate dehydrogenase: DWV08_00710.
  Phosphoenolpyruvate => Pyruvate. Nucleoside triphosphate + Pyruvate <=> NDP + Phosphoenolpyruvate (R02320, EC 2.7.1.40). Catalysed by pyruvate kinase: pyk.
  (S)-Malate <=> Fumarate. (S)-Malate <=> Fumarate + H2O (R01082, EC 4.2.1.2). Catalysed by fumarate hydratase, class II: DWV08_08985.
  (S)-Malate <=> Oxaloacetate. (S)-Malate + FAD <=> Oxaloacetate + FADH2 (R01257, EC 1.1.5.4). Catalysed by malate dehydrogenase (quinone): DWV08_03740.
  (S)-Lactate <=> Pyruvate. (S)-Lactate + NAD+ <=> Pyruvate + NADH + H+ (R00703, EC 1.1.1.27). Catalysed by L-lactate dehydrogenase: DWV08_11560.
  Ethanol <=> Acetaldehyde. Ethanol + NADP+ <=> Acetaldehyde + NADPH + H+ (R00746, EC 1.1.1.2). Catalysed by alcohol dehydrogenase (NADP+): DWV08_06655.
  Acetaldehyde <=> Acetate. Acetaldehyde + NAD+ + H2O <=> Acetate + NADH + H+ (R00710, EC 1.2.1.3). Catalysed by aldehyde dehydrogenase (NAD+): DWV08_15500.
  Acetaldehyde <=> Acetate. Acetaldehyde + NADP+ + H2O <=> Acetate + NADPH + H+ (R00711, EC 1.2.1.-). Catalysed by aldehyde dehydrogenase: DWV08_00675.
  (R)-S-Lactoylglutathione => (R)-Lactate. (R)-S-Lactoylglutathione + H2O <=> Glutathione + (R)-Lactate (R01736, EC 3.1.2.6). Catalysed by hydroxyacylglutathione hydrolase: DWV08_11730.

Modules complete in this genome
  Phosphate acetyltransferase-acetate kinase pathway, acetyl-CoA => acetate (M00579)
  Pyruvate oxidation, pyruvate => acetyl-CoA (M00307)
